Vesicle trafficking > ER export trafficking > Coat protein II (COPII) coatomer machinery > coat protein complex > Sec23/24 cargo adaptor subcomplex > component Sec23
Triticum aestivum, MapMan bin assignment (PLAZA 5.0)

Identifier: 22.1.1.1.3.1
Parent bin: Vesicle trafficking > ER export trafficking > Coat protein II (COPII) coatomer machinery > coat protein complex > Sec23/24 cargo adaptor subcomplex

Genes assigned to this bin (13):
- LOC123091193 (protein transport protein SEC23)
- LOC123086030 (protein transport protein SEC23)
- LOC123092109 (protein transport protein SEC23)
- LOC123086781 (protein transport protein SEC23)
- LOC123112228 (protein transport protein SEC23)
- LOC123104979 (protein transport protein sec23-1)
- LOC123103989 (protein transport protein SEC23)
- LOC123097138 (protein transport protein SEC23)
- LOC123122785 (protein transport protein sec23-1)
- LOC123137994 (protein transport protein SEC23)
- LOC123113271 (protein transport protein sec23-1)
- LOC123096186 (protein transport protein SEC23)
- LOC123121745 (protein transport protein SEC23)
